Pathway: Sphingolipid metabolism - Cellulomonas palmilytica
KEGG pathway cpal00600
Organism: Cellulomonas palmilytica (Prokaryotes > Bacteria > Actinomycetota > Cellulomonas)
Genes are placed on KEGG's reference pathway by orthology. The organism may not use every step.
Class: Metabolism > Lipid metabolism

Reactions:
* Digalactosylceramide => Galactosylceramide. Digalactosylceramide + H2O <=> Galactosylceramide + D-Galactose (R04019, EC 3.2.1.22). Catalysed by alpha-galactosidase: F1D97_01705, F1D97_16860.
* Gangliotriaosylceramide-II3 sulfate => Lactosylceramide sulfate. Gangliotriaosylceramide-II3 sulfate + H2O <=> Lactosylceramide sulfate + N-Acetyl-D-galactosamine (R12963, EC 3.2.1.52). Catalysed by hexosaminidase: F1D97_06530.
* Globoside => alpha-D-Galactosyl-(1->4)-beta-D-galactosyl-(1->4)-beta-D-glucosyl-(1<->1)-ceramide. alpha-D-Galactosyl-(1->4)-beta-D-galactosyl-(1->4)-beta-D-glucosyl-(1<->1)-ceramide + N-Acetyl-D-galactosamine <=> Globoside + H2O (R04184, EC 3.2.1.52). Catalysed by hexosaminidase: F1D97_06530.
* alpha-D-Galactosyl-(1->4)-beta-D-galactosyl-(1->4)-beta-D-glucosyl-(1<->1)-ceramide => Lactosylceramide. alpha-D-Galactosyl-(1->4)-beta-D-galactosyl-(1->4)-beta-D-glucosyl-(1<->1)-ceramide + H2O <=> D-Galactose + Lactosylceramide (R03618, EC 3.2.1.22). Catalysed by alpha-galactosidase: F1D97_01705, F1D97_16860.
* N-Acetyl-D-galactosaminyl-(N-acetylneuraminyl)-D-galactosyl-D-glucosylceramide => GM3. N-Acetyl-D-galactosaminyl-(N-acetylneuraminyl)-D-galactosyl-D-glucosylceramide + H2O <=> GM3 + N-Acetyl-D-galactosamine (R04586, EC 3.2.1.52). Catalysed by hexosaminidase: F1D97_06530.
* GA2 => Lactosylceramide. GA2 + H2O <=> Lactosylceramide + N-Acetyl-D-galactosamine (R03492, EC 3.2.1.52). Catalysed by hexosaminidase: F1D97_06530.
